Pathway: Chronic myeloid leukemia - Ictidomys tridecemlineatus (thirteen-lined ground squirrel)
KEGG pathway iti05220
Organism: Ictidomys tridecemlineatus (thirteen-lined ground squirrel) (Eukaryotes > Animals > Mammals > Rodents)
Derived from the reference map by orthology, which does not show that the pathway is active here.
Class: Human Diseases > Cancer: specific types

Chronic myeloid leukemia (CML) is a clonal myeloproliferative disorder of a pluripotent stem cell. The natural history of CML has a triphasic clinical course comprising of an initial chronic phase (CP), which is characterized by expansion of functionally normal myeloid cells, followed by an accelerated phase (AP) and finally a more aggressive blast phase (BP), with loss of terminal differentiation capacity. On the cellular level, CML is associated with a specific chromosome abnormality, the t(9; 22) reciprocal translocation that forms the Philadelphia (Ph) chromosome. The Ph chromosome is the result of a molecular rearrangement between the c-ABL proto-oncogene on chromosome 9 and the BCR (breakpoint cluster region) gene on chromosome 22. The BCR/ABL fusion gene encodes p210 BCR/ABL, an oncoprotein, which, unlike the normal p145 c-Abl, has constitutive tyrosine kinase activity and is predominantly localized in the cytoplasm. While fusion of c-ABL and BCR is believed to be the primary cause of the chronic phase of CML, progression to blast crisis requires other molecular changes. Common secondary abnormalities include mutations in TP53, RB, and p16/INK4A, or overexpression of genes such as EVI1. Additional chromosome translocations are also observed,such as t(3;21)(q26;q22), which generates AML1-EVI1.

Interactions and regulation (reference wiring, genes placed by orthology)
Abl1/Bcr activates Grb2 and Stat5a/101954516 [STAT5B].
Abl1/Bcr activates the complex of Crk/Crkl + Cbl and Shc1/Shc2/Shc4 by phosphorylation.
Abl1/Bcr acts indirectly on Myc.
The complex of Crk/Crkl + Cbl activates Pik3cb group (Pik3cb, Pik3ca, Pik3cd, Pik3r1, Pik3r2, Pik3r3, 101962660 [PIK3CA_B_D], 101965906 [PIK3CA_B_D], 101968896 [PIK3CA_B_D]).
Pik3cb group is linked to Akt2/Akt1/Akt3 via Phosphatidylinositol-3,4,5-trisphosphate.
Akt2/Akt1/Akt3 activates Chuk/Ikbkb/Ikbkg and Mdm2/101971676 [MDM2] by phosphorylation.
Akt2/Akt1/Akt3 inhibits Bad and Cdkn1b by phosphorylation.
Bad inhibits Bcl2l1/101970798 [BCL2L1]/101973874 [BCL2L1].
Chuk/Ikbkb/Ikbkg phosphorylates Nfkbia.
Mdm2/101971676 [MDM2] inhibits Tp53.
Grb2 activates Gab2 and Sos1/Sos2.
Gab2 activates Pik3cb group and Ptpn11.
Sos1/Sos2 activates Hras/Kras/Nras.
Hras/Kras/Nras activates Braf/Raf1/Araf.
Braf/Raf1/Araf activates Map2k1/Map2k2 by phosphorylation.
Map2k1/Map2k2 activates Mapk3/Mapk1 by phosphorylation.
Stat5a/101954516 [STAT5B] induces expression of Bcl2l1/101970798 [BCL2L1]/101973874 [BCL2L1].
Nfkb1/Rela dissociates from Nfkbia.
101977127 [CDKN2A] has lost its interaction with Mdm2/101971676 [MDM2].
Tp53 induces expression of Cdkn1a.
Cdkn1a inhibits the complex of Cdk4/Cdk6 + Ccnd1.
The complex of Cdk4/Cdk6 + Ccnd1 phosphorylates Rb1.
101977127 [CDKN2A] has lost its interaction with the complex of Cdk4/Cdk6 + Ccnd1.
Tp53 has lost its interaction with Cdkn1a, Gadd45b/Gadd45g/Gadd45a, Bax, Bak1, Ddb2 and Polk.
E2f1/E2f2/E2f3 dissociates from Rb1.
Tgfb1/Tgfb2/Tgfb3 activates the complex of Tgfbr2 + Tgfbr1.
The complex of Tgfbr2 + Tgfbr1 activates Smad3 by phosphorylation.
Smad4 binds Smad3.
Mecom activates the complex of Hdac1/Hdac2 + Ctbp2/Ctbp1.
Mecom/Runx1 activates the complex of Hdac1/Hdac2 + Ctbp2/Ctbp1.

Genes
101962660: phosphatidylinositol-4,5-bisphosphate 3-kinase catalytic subunit alpha/beta/delta [K00922; EC 2.7.1.153]
101965906: phosphatidylinositol-4,5-bisphosphate 3-kinase catalytic subunit alpha/beta/delta [K00922; EC 2.7.1.153]
101968896: phosphatidylinositol-4,5-bisphosphate 3-kinase catalytic subunit alpha/beta/delta [K00922; EC 2.7.1.153]
Pik3cb (101970750): phosphatidylinositol 4,5-bisphosphate 3-kinase catalytic subunit beta isoform [K00922; EC 2.7.1.153]
Pik3ca (101976353): phosphatidylinositol 4,5-bisphosphate 3-kinase catalytic subunit alpha isoform [K00922; EC 2.7.1.153]
Pik3cd (101978230): phosphatidylinositol 4,5-bisphosphate 3-kinase catalytic subunit delta isoform isoform X1 [K00922; EC 2.7.1.153]
Cdk4 (101977768): cyclin-dependent kinase 4 isoform X1 [K02089; EC 2.7.11.22]
Cdk6 (101968588): cyclin-dependent kinase 6 [K02091; EC 2.7.11.22]
Bad (101960598): bcl2-associated agonist of cell death isoform X2 [K02158]
Bax (101976941): apoptosis regulator BAX isoform X1 [K02159]
Nfkb1 (101972573): nuclear factor NF-kappa-B p105 subunit isoform X2 [K02580]
Pik3r1 (101962360): phosphatidylinositol 3-kinase regulatory subunit alpha isoform X1 [K02649]
Pik3r2 (101964684): phosphatidylinositol 3-kinase regulatory subunit beta [K02649]
Pik3r3 (101972903): phosphatidylinositol 3-kinase regulatory subunit gamma [K02649]
Hras (101959985): GTPase HRas isoform X2 [K02833]
Sos1 (101960867): son of sevenless homolog 1 isoform X1 [K03099]
Sos2 (101963124): son of sevenless homolog 2 [K03099]
Polk (101959060): DNA polymerase kappa [K03511; EC 2.7.7.7]
Grb2 (101959359): growth factor receptor-bound protein 2 [K04364]
Braf (101971244): serine/threonine-protein kinase B-raf isoform X5 [K04365; EC 2.7.11.1]
Raf1 (101976082): RAF proto-oncogene serine/threonine-protein kinase isoform X1 [K04366; EC 2.7.11.1]
Map2k1 (101971364): dual specificity mitogen-activated protein kinase kinase 1 isoform X1 [K04368; EC 2.7.12.2]
Map2k2 (101974776): dual specificity mitogen-activated protein kinase kinase 2 [K04369; EC 2.7.12.2]
Mapk3 (101957333): mitogen-activated protein kinase 3 [K04371; EC 2.7.11.24]
Mapk1 (101970679): mitogen-activated protein kinase 1 [K04371; EC 2.7.11.24]
Myc (101957086): myc proto-oncogene protein [K04377]
Tgfbr2 (101957948): TGF-beta receptor type-2 isoform X1 [K04388; EC 2.7.11.30]
Gadd45b (101962416): growth arrest and DNA damage-inducible protein GADD45 beta [K04402]
Gadd45g (101974624): growth arrest and DNA damage-inducible protein GADD45 gamma [K04402]
Gadd45a (101975521): growth arrest and DNA damage-inducible protein GADD45 alpha [K04402]
Crk (101955681): adapter molecule crk isoform X1 [K04438]
Crkl (101972410): crk-like protein isoform X1 [K04438]
Tp53 (101957738): cellular tumor antigen p53 [K04451]
Akt2 (101955522): RAC-beta serine/threonine-protein kinase [K04456; EC 2.7.11.1]
Akt1 (101969987): RAC-alpha serine/threonine-protein kinase isoform X1 [K04456; EC 2.7.11.1]
Akt3 (101972098): RAC-gamma serine/threonine-protein kinase isoform X1 [K04456; EC 2.7.11.1]
Mecom (101966737): histone-lysine N-methyltransferase MECOM isoform X4 [K04462; EC 2.1.1.367]
Chuk (101955124): inhibitor of nuclear factor kappa-B kinase subunit alpha [K04467; EC 2.7.11.10]
Ctbp2 (101963298): C-terminal-binding protein 2 isoform X1 [K04496; EC 1.1.1.428]
Ctbp1 (101976402): C-terminal-binding protein 1 isoform X1 [K04496; EC 1.1.1.428]
Smad4 (101962278): mothers against decapentaplegic homolog 4 isoform X1 [K04501]
Ccnd1 (120889971): G1/S-specific cyclin-D1 [K04503]
Bcl2l1 (101955352): bcl-2-like protein 1 [K04570]
101970798: Bcl-2-like 1 (apoptosis regulator Bcl-X) [K04570]
101973874: Bcl-2-like 1 (apoptosis regulator Bcl-X) [K04570]
Tgfbr1 (101970645): TGF-beta receptor type-1 isoform X2 [K04674; EC 2.7.11.30]
Cbl (101969592): E3 ubiquitin-protein ligase CBL isoform X1 [K04707; EC 2.3.2.27]
Nfkbia (101966799): NF-kappa-B inhibitor alpha [K04734]
Rela (101955316): transcription factor p65 [K04735]
Hdac1 (101963954): histone deacetylase 1 [K06067; EC 3.5.1.98]
Hdac2 (101966841): histone deacetylase 2 [K06067; EC 3.5.1.98]
Shc1 (101962115): SHC-transforming protein 1 isoform X1 [K06279]
Rb1 (101976066): retinoblastoma-associated protein isoform X3 [K06618]
Abl1 (101956926): tyrosine-protein kinase ABL1 [K06619; EC 2.7.10.2]
E2f3 (101975128): transcription factor E2F3 isoform X1 [K06620]
101977127: cyclin-dependent kinase inhibitor 2A [K06621]
Cdkn1b (101957648): cyclin-dependent kinase inhibitor 1B [K06624]
Cdkn1a (101961877): cyclin-dependent kinase inhibitor 1 isoform X1 [K06625]
Mdm2 (101957629): E3 ubiquitin-protein ligase Mdm2 isoform X1 [K06643; EC 2.3.2.27]
101971676: E3 ubiquitin-protein ligase Mdm2 [K06643; EC 2.3.2.27]
Ikbkb (101957398): inhibitor of nuclear factor kappa-B kinase subunit beta isoform X1 [K07209; EC 2.7.11.10]
Ikbkg (101955264): NF-kappa-B essential modulator isoform X5 [K07210]
Ptpn11 (101966065): tyrosine-protein phosphatase non-receptor type 11 [K07293; EC 3.1.3.48]
Kras (101964114): GTPase KRas isoform X1 [K07827]
Nras (101975906): GTPase NRas [K07828]
Gab2 (101968814): GRB2-associated-binding protein 2 isoform X1 [K08091]
Runx1 (101955375): runt-related transcription factor 1 [K08367]
Araf (101960571): serine/threonine-protein kinase A-Raf isoform X2 [K08845; EC 2.7.11.1]
Bcr (101967504): (RefSeq) breakpoint cluster region protein [K08878; EC 2.7.11.1]
E2f2 (101978637): transcription factor E2F2 [K09389]
Ddb2 (101976741): DNA damage-binding protein 2 isoform X2 [K10140]
Stat5a (101954799): signal transducer and activator of transcription 5A [K11223]
101954516: signal transducer and activator of transcription 5B [K11224]
Tgfb1 (101969993): transforming growth factor beta-1 proprotein [K13375]
Tgfb2 (101967599): transforming growth factor beta-2 proprotein isoform X2 [K13376]
Tgfb3 (101961791): transforming growth factor beta-3 proprotein [K13377]
Bak1 (101975830): bcl-2 homologous antagonist/killer isoform X2 [K14021]
Shc2 (101960401): SHC-transforming protein 2 isoform X1 [K17447]
Shc4 (101973095): SHC-transforming protein 4 isoform X1 [K17449]
E2f1 (101961922): transcription factor E2F1 [K17454]
Smad3 (101973097): mothers against decapentaplegic homolog 3 isoform X1 [K23605]
